Organism: Arabidopsis thaliana
Source: MapMan bin assignment (Mercator4 X4, Ensembl Plants 39)

Genes assigned to this bin (2):
- AT3G19480 (D-3-phosphoglycerate dehydrogenase)
- PGDH (D-3-phosphoglycerate dehydrogenase)

MapMan bin: Amino acid metabolism > biosynthesis > serine family > non-photorespiratory serine > phosphoglycerate dehydrogenase
Identifier: 4.1.4.1.1
Parent bin: Amino acid metabolism > biosynthesis > serine family > non-photorespiratory serine
